Organism: Palleronia caenipelagi. Proteins placed by automatic annotation (unreviewed entries).

Sub-pathway: (S)-dihydroorotate from bicarbonate
Step 1 of 3: carbamoyl-phosphate synthase (glutamine-hydrolyzing) (EC 6.3.5.5); glutaminase (EC 3.5.1.2). Genes: carA (FEV53_08335, A0A547Q5U2)
  hydrogencarbonate + L-glutamine + 2 ATP + H2O = carbamoyl phosphate + L-glutamate + 2 ADP + phosphate + 2 H(+) [RHEA:18633]
  L-glutamine + H2O = L-glutamate + NH4(+) [RHEA:15889]
Step 1 of 3: carbamoyl-phosphate synthase (glutamine-hydrolyzing) (EC 6.3.5.5); carbamoyl-phosphate synthase (ammonia) (EC 6.3.4.16). Genes: carB (FEV53_03370, A0A547Q8X7)
  hydrogencarbonate + L-glutamine + 2 ATP + H2O = carbamoyl phosphate + L-glutamate + 2 ADP + phosphate + 2 H(+) [RHEA:18633]
  hydrogencarbonate + NH4(+) + 2 ATP = carbamoyl phosphate + 2 ADP + phosphate + 2 H(+) [RHEA:18029]
Step 2 of 3: aspartate carbamoyltransferase (EC 2.1.3.2). Genes: pyrB (FEV53_05095, A0A547Q7T5)
  carbamoyl phosphate + L-aspartate = N-carbamoyl-L-aspartate + phosphate + H(+) [RHEA:20013]
Step 3 of 3: dihydroorotase (EC 3.5.2.3). Genes: pyrC (FEV53_14255, A0A547PQJ6)
  (S)-dihydroorotate + H2O = N-carbamoyl-L-aspartate + H(+) [RHEA:24296]

Sub-pathway: orotate from (S)-dihydroorotate (quinone route)
Step 1 of 1: dihydroorotate dehydrogenase (quinone) (EC 1.3.5.2). Genes: FEV53_06120 (A0A547Q7E1)
  (S)-dihydroorotate + a quinone = orotate + a quinol [RHEA:30187]

Sub-pathway: UMP from orotate
Step 1 of 2: orotate phosphoribosyltransferase (EC 2.4.2.10). Genes: pyrE (FEV53_09055, A0A547Q303)
  orotidine 5'-phosphate + diphosphate = orotate + 5-phospho-alpha-D-ribose 1-diphosphate [RHEA:10380]
Step 2 of 2: orotidine-5'-phosphate decarboxylase (EC 4.1.1.23). Genes: pyrF (FEV53_05510, A0A547Q740)
  orotidine 5'-phosphate + H(+) = UMP + CO2 [RHEA:11596]

Pathway: UMP biosynthesis via de novo pathway (pyrimidine metabolism) in Palleronia caenipelagi.
